# Spliceosome - Talpa occidentalis (Iberian mole)
KEGG pathway tod03040
Organism: Talpa occidentalis (Iberian mole) (Eukaryotes > Animals > Mammals > Eulipotyphla)
Derived from the reference map by orthology, which does not show that the pathway is active here.
Class: Genetic Information Processing > Transcription

## Genes
HSPA8 (119240781): heat shock cognate 71 kDa protein [K03283]
HSPA1L (119252222): heat shock 70 kDa protein 1-like [K03283]
119252223: heat shock 70 kDa protein 1-like [K03283]
HSPA1B (119252224): heat shock 70 kDa protein 1B [K03283]
SNW1 (119239323): SNW domain-containing protein 1 [K06063]
PPIE (119236159): peptidyl-prolyl cis-trans isomerase E isoform X1 [K09564; EC 5.2.1.8]
PPIH (119235915): peptidyl-prolyl cis-trans isomerase H [K09567; EC 5.2.1.8]
PRPF19 (119250132): pre-mRNA-processing factor 19 [K10599; EC 2.3.2.27]
SNRPB (119234876): small nuclear ribonucleoprotein B and B' [K11086]
SNRPD1 (119243149): small nuclear ribonucleoprotein D1 [K11087]
119254801: small nuclear ribonucleoprotein D1 [K11087]
SNRPD3 (119233371): small nuclear ribonucleoprotein D3 [K11088]
SNRPA (119249336): U1 small nuclear ribonucleoprotein A [K11091]
SNRPA1 (119244342): U2 small nuclear ribonucleoprotein A' [K11092]
SNRNP70 (119249565): U1 small nuclear ribonucleoprotein 70kDa [K11093]
SNRPB2 (119232335): U2 small nuclear ribonucleoprotein B'' [K11094]
SNRPC (119252364): U1 small nuclear ribonucleoprotein C [K11095]
SNRPD2 (119249451): small nuclear ribonucleoprotein D2 [K11096]
119258733: small nuclear ribonucleoprotein D2 [K11096]
119231828: small nuclear ribonucleoprotein E [K11097]
119259401: small nuclear ribonucleoprotein E-like [K11097]
SNRPF (119247412): small nuclear ribonucleoprotein F [K11098]
119257397: small nuclear ribonucleoprotein F [K11098]
SART1 (119249953): U4/U6.U5 tri-snRNP-associated protein 1 [K11984]
119245894: U6 snRNA-associated Sm-like protein LSm2 [K12621]
LSM2 (119252221): U6 snRNA-associated Sm-like protein LSm2 [K12621]
119242699: U6 snRNA-associated Sm-like protein LSm3 [K12622]
LSM4 (119241123): U6 snRNA-associated Sm-like protein LSm4 [K12623]
119248361: U6 snRNA-associated Sm-like protein LSm5 [K12624]
LSM6 (119233930): U6 snRNA-associated Sm-like protein LSm6 [K12625]
LSM7 (119240362): U6 snRNA-associated Sm-like protein LSm7 [K12626]
LSM8 (119251810): U6 snRNA-associated Sm-like protein LSm8 [K12627]
PRPF4 (119231723): U4/U6 small nuclear ribonucleoprotein PRP4 [K12662]
PPIL1 (119252400): peptidyl-prolyl cis-trans isomerase-like 1 [K12733; EC 5.2.1.8]
119252779: peptidyl-prolyl cis-trans isomerase-like 1 [K12733; EC 5.2.1.8]
119235424: heterogeneous nuclear ribonucleoprotein A1-like [K12741]
HNRNPA1 (119248006): heterogeneous nuclear ribonucleoprotein A1 isoform X2 [K12741]
DDX46 (119243459): probable ATP-dependent RNA helicase DDX46 isoform X1 [K12811; EC 5.6.2.7]
DDX39B (119252196): spliceosome RNA helicase DDX39B [K12812; EC 5.6.2.7]
DHX16 (119252109): pre-mRNA-splicing factor ATP-dependent RNA helicase DHX16 [K12813; EC 5.6.2.6]
DHX38 (119249023): pre-mRNA-splicing factor ATP-dependent RNA helicase PRP16 isoform X1 [K12815; EC 5.6.2.6]
CDC40 (119252775): pre-mRNA-processing factor 17 [K12816]
PRPF18 (119244699): pre-mRNA-splicing factor 18 [K12817]
DHX8 (119230415): ATP-dependent RNA helicase DHX8 [K12818; EC 5.6.2.6]
SLU7 (119235887): pre-mRNA-processing factor SLU7 [K12819]
DHX15 (119261237): ATP-dependent RNA helicase DHX15 [K12820; EC 5.6.2.6]
PRPF40B (119247897): pre-mRNA-processing factor 40 [K12821]
PRPF40A (119255838): pre-mRNA-processing factor 40 [K12821]
RBM25 (119239263): RNA-binding protein 25 [K12822]
DDX5 (119232832): probable ATP-dependent RNA helicase DDX5 [K12823; EC 5.6.2.7]
TCERG1 (119243307): transcription elongation regulator 1 [K12824]
SF3A1 (119244838): splicing factor 3A subunit 1 [K12825]
SF3A2 (119240534): splicing factor 3A subunit 2 [K12826]
SF3A3 (119235758): splicing factor 3A subunit 3 [K12827]
119255177: splicing factor 3B subunit 1 [K12828]
SF3B1 (119256063): splicing factor 3B subunit 1 [K12828]
SF3B2 (119249950): splicing factor 3B subunit 2 [K12829]
SF3B3 (119249052): splicing factor 3B subunit 3 [K12830]
SF3B4 (119236390): splicing factor 3B subunit 4 [K12831]
SF3B5 (119253470): splicing factor 3B subunit 5 [K12832]
SF3B6 (119259509): pre-mRNA branch site protein p14 [K12833]
PHF5A (119247219): PHD finger-like domain-containing protein 5A [K12834]
DDX42 (119232636): ATP-dependent RNA helicase DDX42 [K12835; EC 5.6.2.7]
U2AF1L4 (119248622): splicing factor U2AF 35 kDa subunit [K12836]
U2AF1 (119257167): splicing factor U2AF 35 kDa subunit [K12836]
U2AF2 (119249760): splicing factor U2AF 65 kDa subunit [K12837]
PUF60 (119230445): poly(U)-binding-splicing factor PUF60 [K12838]
SMNDC1 (119233678): survival of motor neuron-related-splicing factor 30 [K12839]
RBM17 (119244658): splicing factor 45 [K12840]
119252265: splicing factor 45 [K12840]
CHERP (119241072): calcium homeostasis endoplasmic reticulum protein [K12841]
U2SURP (119257697): U2-associated protein SR140 [K12842]
PRPF3 (119235494): U4/U6 small nuclear ribonucleoprotein PRP3 [K12843]
PRPF31 (119249720): U4/U6 small nuclear ribonucleoprotein PRP31 [K12844]
SNU13 (119247209): U4/U6 small nuclear ribonucleoprotein SNU13 [K12845]
SNRNP27 (119259036): U4/U6.U5 tri-snRNP-associated protein 3 [K12846]
119237831: U4/U6.U5 tri-snRNP-associated protein 2 [K12847]
ZMAT2 (119243381): U4/U6.U5 tri-snRNP component SNU23 [K12848]
119256316: pre-mRNA-splicing factor 38A-like [K12849]
PRPF38B (119235724): pre-mRNA-splicing factor 38B [K12850]
EFTUD2 (119232859): 116 kDa U5 small nuclear ribonucleoprotein component [K12852]
SNRNP200 (119259223): U5 small nuclear ribonucleoprotein 200 kDa helicase [K12854; EC 5.6.2.6]
PRPF6 (119237362): pre-mRNA-processing factor 6 [K12855]
PRPF8 (119230411): pre-mRNA-processing factor 8 [K12856]
SNRNP40 (119235525): Prp8 binding protein [K12857]
DDX23 (119247876): probable ATP-dependent RNA helicase DDX23 [K12858; EC 5.6.2.7]
TXNL4A (119243749): U5 snRNP protein, DIM1 family [K12859]
CDC5L (119252523): cell division cycle 5-like protein [K12860]
119235358: pre-mRNA-splicing factor SPF27-like [K12861]
119236373: pre-mRNA-splicing factor SPF27 [K12861]
PLRG1 (119233643): pleiotropic regulator 1 [K12862]
CTNNBL1 (119232931): beta-catenin-like protein 1 [K12864]
PQBP1 (119246172): polyglutamine-binding protein 1 [K12865]
WBP11 (119247679): WW domain-binding protein 11 [K12866]
XAB2 (119240431): pre-mRNA-splicing factor SYF1 [K12867]
SYF2 (119236339): pre-mRNA-splicing factor SYF2 [K12868]
119259242: pre-mRNA-splicing factor SYF2 [K12868]
CRNKL1 (119232045): crooked neck [K12869]
ISY1 (119256152): pre-mRNA-splicing factor ISY1 [K12870]
RBM22 (119243261): pre-mRNA-splicing factor RBM22/SLT11 [K12872]
BUD31 (119241694): bud site selection protein 31 [K12873]
AQR (119238451): intron-binding protein aquarius [K12874]
ACIN1 (119238918): apoptotic chromatin condensation inducer in the nucleus [K12875]
RBM8A (119235121): RNA-binding protein 8A [K12876]
THOC1 (119243154): THO complex subunit 1 [K12878]
THOC2 (119245921): THO complex subunit 2 [K12879]
THOC3 (119236384): THO complex subunit 3 [K12880]
ALYREF (119230687): THO complex subunit 4 [K12881]
NCBP1 (119232452): nuclear cap-binding protein subunit 1 [K12882]
NCBP2 (119257417): nuclear cap-binding protein subunit 2 [K12883]
HNRNPC (119238883): heterogeneous nuclear ribonucleoprotein C1/C2 [K12884]
RBMX (119245861): heterogeneous nuclear ribonucleoprotein G [K12885]
HNRNPK (119232983): heterogeneous nuclear ribonucleoprotein K [K12886]
HNRNPM (119240454): heterogeneous nuclear ribonucleoprotein M [K12887]
HNRNPU (119244531): heterogeneous nuclear ribonucleoprotein U [K12888]
SRSF1 (119231908): serine/arginine-rich splicing factor 1 [K12890]
SRSF2 (119230395): serine/arginine-rich splicing factor 2/8 [K12891]
SRSF3 (119252396): serine/arginine-rich splicing factor 3 [K12892]
SRSF6 (119235541): serine/arginine-rich splicing factor 4/5/6 [K12893]
SRSF4 (119237191): serine/arginine-rich splicing factor 4/5/6 [K12893]
SRSF5 (119239231): serine/arginine-rich splicing factor 4/5/6 [K12893]
119240065: serine/arginine-rich splicing factor 7 [K12896]
SRSF7 (119259384): serine/arginine-rich splicing factor 7 [K12896]
TRA2A (119243383): transformer-2 protein [K12897]
TRA2B (119257369): transformer-2 protein [K12897]
SRSF10 (119237242): serine/arginine-rich splicing factor 10 [K12900]
EIF4A3 (119231691): eukaryotic initiation factor 4A-III [K13025; EC 5.6.2.7]
SF1 (119250012): splicing factor 1 [K13095]
FUS (119241704): RNA-binding protein FUS [K13098]
GPKOW (119246160): G patch domain and KOW motifs-containing protein [K13101]
BUD13 (119240701): pre-mRNA-splicing factor CWC26 [K13106]
RBMX2 (119245899): RNA-binding motif protein, X-linked 2 [K13107]
SNIP1 (119237252): smad nuclear-interacting protein 1 [K13108]
THOC5 (119244823): THO complex subunit 5 [K13174]
THOC6 (119242002): THO complex subunit 6 [K13175]
THOC7 (119230753): THO complex subunit 7 [K13176]
119237385: U2 spliceosomal RNA [K14277]
119237801: U6 spliceosomal RNA [K14280]
119237817: U6 spliceosomal RNA [K14280]
119239579: U6 spliceosomal RNA [K14280]
119239712: U6 spliceosomal RNA [K14280]
119256382: U6 spliceosomal RNA [K14280]
CASC3 (119231014): protein CASC3 [K14323]
SRSF9 (119244910): serine/arginine-rich splicing factor 9 [K21123]
CWC25 (119231789): pre-mRNA-splicing factor CWC25 [K28450]
YJU2 (119240582): splicing factor YJU2 [K28527]
